One subsystem of AGORA2 Extibacter muris DSM 28560, a genome-scale metabolic model of Extibacter muris DSM 28560, version 2.01: 3 reactions and 1 gene.

- 4-Aminobutanal + H2O + NAD+ => 4-Aminobutanoate + 2 H+ + NADH in the cytosol. Aminobutyraldehyde Dehydrogenase (EC 1.2.1.-, 1.2.1.19, 1.2.1.3), encoded by Extibacter_muris_DSM_28560__.RAST.CDS.3978. Rhea 19108; KEGG R02549; MetaNetX MNXR95191.
- 4-Aminobutanal + H2O + NADP+ <=> 4-Aminobutanoate + 2 H+ + NADPH in the cytosol. 4-Aminobutyraldehyde:nad[c]+ oxidoreductase (EC 1.2.1.3), encoded by Extibacter_muris_DSM_28560__.RAST.CDS.3978. MetaNetX MNXR14923.
- beta-Aminopropion aldehyde + H2O + NAD+ => beta-alanine + 2 H+ + NADH in the cytosol. Beta-Aminopropion Aldehyde:NAD+ Oxidoreductase, encoded by Extibacter_muris_DSM_28560__.RAST.CDS.3978. MetaNetX MNXR95891.

Subsystem: Beta-alanine metabolism